Organism: Zostera marina
Source: MapMan bin assignment (PLAZA 5.0)

Genes assigned to this bin (7):
Zosma01g02450, Zosma02g24720, Zosma04g14510, Zosma04g18340, Zosma04g26360, Zosma06g00440, Zosma06g00520

MapMan bin: RNA processing > RNA modification > pseudouridylation > tRNA pseudouridine synthase (TruA)
Identifier: 16.5.3.1
Parent bin: RNA processing > RNA modification > pseudouridylation
